Organism: Rubritalea squalenifaciens DSM 18772. Proteins placed by automatic annotation (unreviewed entries).

Member: 3-deoxy-8-phosphooctulonate synthase (EC 2.5.1.55). Genes: SAMN02745181_1416 (A0A1M6HAR7)
  D-arabinose 5-phosphate + phosphoenolpyruvate + H2O = 3-deoxy-alpha-D-manno-2-octulosonate-8-phosphate + phosphate [RHEA:14053]

Pathway: lipopolysaccharide biosynthesis (bacterial outer membrane biogenesis) in Rubritalea squalenifaciens DSM 18772.
